Carbohydrate-active enzymes of one genome, by CAZy family (locus or protein name [GenBank protein]).
Glycoside Hydrolases (GH) in 24 proteins; GlycosylTransferases (GT) in 32 proteins; Carbohydrate Esterases (CE) in 3 proteins; Auxiliary Activitys (AA) in 2 proteins; Carbohydrate-Binding Modules (CBM) in 10 proteins

GH3 (1): BF30_64 [AJI48115.1]
GH18 (2): BF30_1385 [AJI47581.1]; BF30_1194 [AJI47956.1]
GH18+CBM5+CBM5+CBM5 (1): BF30_389 [AJI47890.1]
GH19 (1): BF30_709 (fragment) [AJI47703.1]
GH20 (2): BF30_207 (fragment) [AJI48019.1]; BF30_206 (fragment) [AJI46561.1]
GH23 (2): BF30_533 [AJI47028.1]; BF30_534 [AJI47168.1]
GH32 (1): BF30_984 [AJI48001.1]
GH37 (1): BF30_1615 [AJI47937.1]
GH42 (1): BF30_485 [AJI46422.1]
GH73 (2): BF30_2000 [AJI46896.1]; BF30_1683 [AJI47991.1]
GH77 (1): BF30_498 (MalQ) (fragment) [AJI47821.1]
GH102 (1): BF30_1665 [AJI47135.1]
GHnc (3): BF30_935 [AJI48017.1]; BF30_1977 [AJI47053.1]; BF30_1897 [AJI46346.1]
GT2 (13): BF30_1322 [AJI46460.1]; BF30_1513 [AJI46813.1]; BF30_1742 [AJI47109.1]; BF30_1517 [AJI47121.1]; BF30_1534 [AJI46966.1]; BF30_1509 [AJI47918.1]; BF30_1741 (fragment) [AJI46845.1]; BF30_1739 [AJI46878.1]; BF30_722 [AJI47926.1]; BF30_1514 [AJI48007.1]; BF30_1512 [AJI46797.1]; BF30_1744 [AJI47001.1]; BF30_467 [AJI46714.1]
GT4 (5): BF30_1743 [AJI47790.1]; BF30_1515 [AJI47612.1]; BF30_1693 [AJI47288.1]; BF30_1740 [AJI47693.1]; BF30_1516 [AJI48059.1]
GT5 (1): BF30_502 (GlgA) [AJI47354.1]
GT19 (1): BF30_1447 (LpxB) [AJI48244.1]
GT28 (1): BF30_288 (MurG) [AJI47235.1]
GT30 (1): BF30_1453 [AJI47962.1]
GT32 (1): BF30_901 [AJI46883.1]
GT35 (1): BF30_499 (GlgP) [AJI47675.1]
GT83 (2): BF30_466 [AJI46991.1]; BF30_67 [AJI46936.1]
GT107 (2): BF30_1427 [AJI47073.1]; BF30_1425 [AJI47440.1]
GT107+GT107 (1): BF30_1417 [AJI47184.1]
GT119 (1): BF30_469 (FtsW) [AJI47713.1]
GTnc (2): BF30_1510 [AJI47614.1]; BF30_1692 [AJI47220.1]
CE9 (1): BF30_188 (NagA) [AJI46538.1]
CE11 (2): BF30_1401 (LpxC) [AJI47601.1]; BF30_862 (LpxC) [AJI48033.1]
AA10 (1): BF30_1439 [AJI46824.1]
AA10+CBM5 (1): BF30_285 [AJI47678.1]
CBM5 (1): BF30_1436 [AJI47183.1]
CBM48+GH13 (2): BF30_506 (PulA) [AJI48178.1]; BF30_505 (GlgB) [AJI47248.1]
CBM73+CBM5+GH18 (2): BF30_385 [AJI46916.1]; BF30_386 [AJI47647.1]
CBM73+GH18 (1): BF30_1085 [AJI46521.1]

This is Francisella philomiragia O#319-029.